Alanine, aspartate and glutamate metabolism - Corynebacterium belfantii
KEGG pathway cbel00250
Organism: Corynebacterium belfantii (Prokaryotes > Bacteria > Actinomycetota > Corynebacterium)
Genes are placed on KEGG's reference pathway by orthology. The organism may not use every step.
Class: Metabolism > Amino acid metabolism

[GABA (gamma-Aminobutyrate) shunt (module M00027, partly present)]
1. L-Glutamate => 4-Aminobutanoate. Reaction R00261. No gene is listed for this step.
2. 4-Aminobutanoate <=> Succinate semialdehyde. 4-Aminobutanoate + 2-Oxoglutarate <=> Succinate semialdehyde + L-Glutamate (R01648, EC 2.6.1.19). Catalysed by 4-aminobutyrate aminotransferase / (S)-3-amino-2-methylpropionate transaminase / 5-aminovalerate transaminase: gabT (ABMV07_05995), gabT (ABMV07_09840).
3. Succinate semialdehyde => Succinate. Succinate semialdehyde + NAD+ + H2O <=> Succinate + NADH + H+ (R00713, EC 1.2.1.16). Catalysed by succinate-semialdehyde dehydrogenase / glutarate-semialdehyde dehydrogenase: ABMV07_04655, ABMV07_09845, ABMV07_09855, ABMV07_13650. Alternatively: Succinate semialdehyde + NADP+ + H2O <=> Succinate + NADPH + H+ (R00714, EC 1.2.1.16, 1.2.1.79). Catalysed by succinate-semialdehyde dehydrogenase / glutarate-semialdehyde dehydrogenase: ABMV07_04655, ABMV07_09845, ABMV07_09855, ABMV07_13650.

[Further reactions]
L-Glutamate <=> Ammonia + 2-Oxoglutarate. L-Glutamate + NADP+ + H2O <=> 2-Oxoglutarate + Ammonia + NADPH + H+ (R00248, EC 1.4.1.4). Catalysed by glutamate dehydrogenase (NADP+): gdhA (ABMV07_08700).
L-Glutamate => L-Glutamine. ATP + L-Glutamate + Ammonia <=> ADP + Orthophosphate + L-Glutamine (R00253, EC 6.3.1.2). Catalysed by glutamine synthetase: glnA (ABMV07_09180), ABMV07_09280.
L-Glutamine => Ammonia + L-Glutamate. L-Glutamine + H2O <=> L-Glutamate + Ammonia (R00256, EC 6.3.5.5). Catalysed by carbamoyl-phosphate synthase large subunit: carB (ABMV07_07430); carbamoyl-phosphate synthase small subunit: carA (ABMV07_07435).
L-Glutamine => Carbamoyl phosphate. 2 ATP + L-Glutamine + HCO3- + H2O <=> 2 ADP + Orthophosphate + L-Glutamate + Carbamoyl phosphate (R00575, EC 6.3.5.5). Catalysed by carbamoyl-phosphate synthase large subunit: carB; carbamoyl-phosphate synthase small subunit: carA.
L-Glutamine => D-Glucosamine 6-phosphate. L-Glutamine + D-Fructose 6-phosphate <=> L-Glutamate + D-Glucosamine 6-phosphate (R00768, EC 2.6.1.16). Catalysed by glutamine---fructose-6-phosphate transaminase (isomerizing): glmS (ABMV07_09465).
L-Glutamine => 5-Phosphoribosylamine. 5-Phosphoribosylamine + Diphosphate + L-Glutamate <=> L-Glutamine + 5-Phospho-alpha-D-ribose 1-diphosphate + H2O (R01072, EC 2.4.2.14). Catalysed by amidophosphoribosyltransferase: purF (ABMV07_11055).
(S)-1-Pyrroline-5-carboxylate <=> L-Glutamate. (S)-1-Pyrroline-5-carboxylate + NAD+ + 2 H2O <=> L-Glutamate + NADH + H+ (R00707, EC 1.2.1.88). Catalysed by RHH-type transcriptional regulator, proline utilization regulon repressor / proline dehydrogenase / delta 1-pyrroline-5-carboxylate dehydrogenase: ABMV07_13315.
(S)-1-Pyrroline-5-carboxylate <=> L-Glutamate. (S)-1-Pyrroline-5-carboxylate + NADP+ + 2 H2O <=> L-Glutamate + NADPH + H+ (R00708, EC 1.2.1.88). Catalysed by RHH-type transcriptional regulator, proline utilization regulon repressor / proline dehydrogenase / delta 1-pyrroline-5-carboxylate dehydrogenase: ABMV07_13315.
L-Alanine <=> Pyruvate. L-Alanine + 2-Oxoglutarate <=> Pyruvate + L-Glutamate (R00258, EC 2.6.1.2). Catalysed by alanine-synthesizing transaminase: ABMV07_12165.
L-Aspartate => Oxaloacetate. L-Aspartate + H2O + Oxygen <=> Oxaloacetate + Ammonia + Hydrogen peroxide (R00357, EC 1.4.3.16). Catalysed by L-aspartate oxidase: ABMV07_12930.
L-Asparagine => L-Aspartate. L-Asparagine + H2O <=> L-Aspartate + Ammonia (R00485, EC 3.5.1.1). Catalysed by L-asparaginase: ABMV07_02435, ABMV07_08900.
L-Aspartate => Fumarate. L-Aspartate <=> Fumarate + Ammonia (R00490, EC 4.3.1.1). Catalysed by aspartate ammonia-lyase: aspA (ABMV07_07015).
L-Aspartate <=> L-Asparagine. ATP + L-Aspartate + L-Glutamine + H2O <=> AMP + Diphosphate + L-Asparagine + L-Glutamate (R00578, EC 6.3.5.4). Catalysed by asparagine synthase (glutamine-hydrolysing): asnB (ABMV07_09110).
L-Aspartate => N6-(1,2-Dicarboxyethyl)-AMP. GTP + IMP + L-Aspartate <=> GDP + Orthophosphate + N6-(1,2-Dicarboxyethyl)-AMP (R01135, EC 6.3.4.4). Catalysed by adenylosuccinate synthase: ABMV07_11790.
N6-(1,2-Dicarboxyethyl)-AMP => Fumarate. N6-(1,2-Dicarboxyethyl)-AMP <=> Fumarate + AMP (R01083, EC 4.3.2.2). Catalysed by adenylosuccinate lyase: purB (ABMV07_11110).
L-Aspartate => N-Carbamoyl-L-aspartate. Carbamoyl phosphate + L-Aspartate <=> Orthophosphate + N-Carbamoyl-L-aspartate (R01397, EC 2.1.3.2). Catalysed by aspartate carbamoyltransferase catalytic subunit: ABMV07_07445.
L-Aspartate => N-(L-Arginino)succinate. ATP + L-Citrulline + L-Aspartate <=> AMP + Diphosphate + N-(L-Arginino)succinate (R01954, EC 6.3.4.5). Catalysed by argininosuccinate synthase: ABMV07_06550.
N-(L-Arginino)succinate => Fumarate. N-(L-Arginino)succinate <=> Fumarate + L-Arginine (R01086, EC 4.3.2.1). Catalysed by argininosuccinate lyase: argH (ABMV07_06555).
